Pathway: Terpenoid backbone biosynthesis - Flagellimonas oceani
KEGG pathway mut00900
Organism: Flagellimonas oceani (Prokaryotes > Bacteria > Bacteroidota > Flagellimonas)
Projected from a reference pathway through KEGG orthologs, so not all of it need apply to this organism.
Class: Metabolism > Metabolism of terpenoids and polyketides

## C10-C20 isoprenoid biosynthesis, bacteria (module M00364, complete in this genome)
(1) Dimethylallyl diphosphate + Isopentenyl diphosphate => Geranyl diphosphate. Dimethylallyl diphosphate + Isopentenyl diphosphate <=> Diphosphate + Geranyl diphosphate (R01658, EC 2.5.1.1). Catalysed by geranylgeranyl diphosphate synthase, type II: GVT53_18435.
(2) Geranyl diphosphate + Isopentenyl diphosphate => trans,trans-Farnesyl diphosphate. Geranyl diphosphate + Isopentenyl diphosphate <=> Diphosphate + trans,trans-Farnesyl diphosphate (R02003, EC 2.5.1.10). Catalysed by geranylgeranyl diphosphate synthase, type II: GVT53_18435.
(3) trans,trans-Farnesyl diphosphate + Isopentenyl diphosphate => Geranylgeranyl diphosphate. trans,trans-Farnesyl diphosphate + Isopentenyl diphosphate <=> Diphosphate + Geranylgeranyl diphosphate (R02061, EC 2.5.1.29). Catalysed by geranylgeranyl diphosphate synthase, type II: GVT53_18435.

## C5 isoprenoid biosynthesis, mevalonate pathway (module M00095, partly present)
(1) Acetyl-CoA <=> Acetoacetyl-CoA. 2 Acetyl-CoA <=> CoA + Acetoacetyl-CoA (R00238, EC 2.3.1.9). Catalysed by acetyl-CoA C-acetyltransferase: GVT53_03675.
(2) Acetoacetyl-CoA + Acetyl-CoA => (S)-3-Hydroxy-3-methylglutaryl-CoA. Reaction R01978. No gene is listed for this step.
(3) (S)-3-Hydroxy-3-methylglutaryl-CoA => (R)-Mevalonate. Reaction R02082. No gene is listed for this step.
(4) (R)-Mevalonate => (R)-5-Phosphomevalonate. ATP + (R)-Mevalonate <=> ADP + (R)-5-Phosphomevalonate (R02245, EC 2.7.1.36). Catalysed by mevalonate kinase: GVT53_15135.
(5) (R)-5-Phosphomevalonate => (R)-5-Diphosphomevalonate. Reaction R03245. No gene is listed for this step.
(6) (R)-5-Diphosphomevalonate => Isopentenyl diphosphate. ATP + (R)-5-Diphosphomevalonate <=> ADP + Orthophosphate + Isopentenyl diphosphate + CO2 (R01121, EC 4.1.1.33). Catalysed by diphosphomevalonate decarboxylase: mvaD (GVT53_15140).
(7) Isopentenyl diphosphate <=> Dimethylallyl diphosphate (R01123, EC 5.3.3.2). Catalysed by isopentenyl-diphosphate Delta-isomerase: idi (GVT53_01780), GVT53_08920.

## Further reactions
(S)-3-Hydroxy-3-methylglutaryl-CoA <=> (R)-Mevalonate. (R)-Mevalonate + CoA + 2 NAD+ <=> (S)-3-Hydroxy-3-methylglutaryl-CoA + 2 NADH + 2 H+ (R02081, EC 1.1.1.88). Catalysed by hydroxymethylglutaryl-CoA reductase: GVT53_14845.
D-Glyceraldehyde 3-phosphate + Pyruvate <=> 1-Deoxy-D-xylulose 5-phosphate. Pyruvate + D-Glyceraldehyde 3-phosphate <=> 1-Deoxy-D-xylulose 5-phosphate + CO2 (R05636, EC 2.2.1.7). Catalysed by 1-deoxy-D-xylulose-5-phosphate synthase: GVT53_18370.
trans,trans-Farnesyl diphosphate => di-trans,poly-cis-Undecaprenyl diphosphate. trans,trans-Farnesyl diphosphate + 8 Isopentenyl diphosphate <=> di-trans,poly-cis-Undecaprenyl diphosphate + 8 Diphosphate (R06447, EC 2.5.1.31). Catalysed by undecaprenyl diphosphate synthase: GVT53_00200.
trans,trans-Farnesyl diphosphate => all-trans-Octaprenyl diphosphate. trans,trans-Farnesyl diphosphate + 5 Isopentenyl diphosphate <=> all-trans-Octaprenyl diphosphate + 5 Diphosphate (R09248, EC 2.5.1.90). Catalysed by octaprenyl-diphosphate synthase: GVT53_00520.
S-Farnesyl protein => Protein C-terminal S-farnesyl-L-cysteine. S-Farnesyl protein + H2O <=> Protein C-terminal S-farnesyl-L-cysteine + Peptide (R09845, EC 3.4.24.84). Catalysed by STE24 endopeptidase: GVT53_11050.

## Modules complete in this genome
C10-C20 isoprenoid biosynthesis, bacteria (M00364)
